Organism: Triticum turgidum
Source: MapMan bin assignment (PLAZA 5.0)

Genes assigned to this bin (14):
TRITD5Bv1G007450, TRITD5Bv1G244680, TRITD3Av1G006830, TRITD6Bv1G157380, TRITD4Bv1G194870, TRITD5Bv1G034830, TRITD5Av1G037830, TRITD4Av1G215580, TRITD3Bv1G007760, TRITD5Av1G009240, TRITD5Bv1G169130, TRITD5Av1G179720, TRITD3Bv1G013020, TRITD6Av1G170840

MapMan bin: Solute transport > carrier-mediated transport > APC superfamily > APC family > amino acid transporter (LAT)
Identifier: 24.2.3.5.1
Parent bin: Solute transport > carrier-mediated transport > APC superfamily > APC family
